Nitrate reduction (assimilation) in Puia dinghuensis

Class: Nitrogen metabolism. Proteins placed by automatic annotation (unreviewed entries).

Other members. Genes: nirB (GCM10011511_08710, A0A8J2U988)
